Beta-catenin phosphorylation cascade

Organism: Bos taurus
Source: Reactome R-BTA-196299

Inferred computationally, by protein orthology, from the curated human pathway; names of forms and residue numbers follow that pathway's proteins.

Evidence (PubMed): 11955436, 12000790

Part of: Degradation of beta-catenin by the destruction complex

Steps in order:

1. Phosphorylation of beta-catenin at Ser45 by CK1 alpha
Reaction: CTNNB1:p-AXIN:GSK3:CK1alpha:ub-APC:PP2A:AMER1 complex + ATP -> ADP + p-S45 CTNNB1:p-Axin:GSK3:CK1alpha:ub-APC:PP2A:AMER1 complex
Location: cytosol
Enzyme or catalyst: CTNNB1:p-AXIN:GSK3:CK1alpha:ub-APC:PP2A:AMER1 complex, protein serine/threonine kinase activity (EC 2.7.11.-)
Where:
  CTNNB1:p-AXIN:GSK3:CK1alpha:ub-APC:PP2A:AMER1 complex = complex of CTNNB1, p-AXIN:GSK3:CK1alpha:ub-APC:PP2A:AMER1 complex
  p-AXIN:GSK3:CK1alpha:ub-APC:PP2A:AMER1 complex = complex of PP2A, CSNK1A1, AMER1, phospho-AXIN1 {O-phospho-L-threonine at 481, O-phospho-L-serine at 486, O-phospho-L-serine at 493}, GSK3B, K63polyUb-APC
  PP2A = complex of PP2A regulatory subunit B56, PP2A-subunit A, PP2A-catalytic subunit C
  PP2A regulatory subunit B56 = any of PPP2R5A, PPP2R5B, PPP2R5D, PPP2R5C, PPP2R5E
  PP2A-subunit A = any of PPP2R1A, PPP2R1B
  PP2A-catalytic subunit C = any of PPP2CA, PPP2CB
  K63polyUb-APC: with ubiquitinylated lysine
  p-S45 CTNNB1:p-Axin:GSK3:CK1alpha:ub-APC:PP2A:AMER1 complex = complex of phospho-CTNNB1 {O-phospho-L-serine at 45}, p-AXIN:GSK3:CK1alpha:ub-APC:PP2A:AMER1 complex
Evidence (PubMed): 12000790
Follows, from another pathway: Association of beta-catenin with the destruction complex (in Degradation of beta-catenin by the destruction complex)
Followed by: step 2

2. Phosphorylation of phospho-(Ser45 ) at Thr 41 by GSK-3
Reaction: ATP + p-S45 CTNNB1:p-Axin:GSK3:CK1alpha:ub-APC:PP2A:AMER1 complex -> ADP + p-T41,S45 CTNNB1:p-AXIN:GSK3:CK1alpha:ub-APC:PP2A:AMER1 complex
Location: cytosol
Enzyme or catalyst: p-S45 CTNNB1:p-Axin:GSK3:CK1alpha:ub-APC:PP2A:AMER1 complex, protein serine/threonine kinase activity (active unit: GSK3B) (EC 2.7.11.-)
Inhibitors (-): FRAT1,2:GSK3beta
Where:
  p-T41,S45 CTNNB1:p-AXIN:GSK3:CK1alpha:ub-APC:PP2A:AMER1 complex = complex of p-AXIN:GSK3:CK1alpha:ub-APC:PP2A:AMER1 complex, phospho-CTNNB1 {O-phospho-L-serine at 45, O-phospho-L-threonine at 41}
  FRAT1,2:GSK3beta = complex of FRAT1,2, GSK3B
  FRAT1,2 = any of FRAT2, E1BNA0
Evidence (PubMed): 11955436
Followed by: step 3

3. Phosphorylation of phospho- (Ser45, Thr41) beta-catenin at Ser37 by GSK-3
Reaction: p-T41,S45 CTNNB1:p-AXIN:GSK3:CK1alpha:ub-APC:PP2A:AMER1 complex + ATP -> ADP + p-S37,T41,S45 CTNNB1:p-AXIN:GSK3:CK1alpha:ub-APC:PP2A:AMER1 complex
Location: cytosol
Enzyme or catalyst: p-T41,S45 CTNNB1:p-AXIN:GSK3:CK1alpha:ub-APC:PP2A:AMER1 complex, protein serine/threonine kinase activity (active unit: GSK3B) (EC 2.7.11.-)
Inhibitors (-): FRAT1,2:GSK3beta
Where:
  p-S37,T41,S45 CTNNB1:p-AXIN:GSK3:CK1alpha:ub-APC:PP2A:AMER1 complex = complex of p-AXIN:GSK3:CK1alpha:ub-APC:PP2A:AMER1 complex, phospho-CTNNB1 {O-phospho-L-serine at 45, O-phospho-L-threonine at 41, O-phospho-L-serine at 37}
Evidence (PubMed): 11955436
Followed by: step 4

4. Phosphorylation of phospho-(Ser45,Thr41,Ser37) at Ser33 by GSK-3
Reaction: ATP + p-S37,T41,S45 CTNNB1:p-AXIN:GSK3:CK1alpha:ub-APC:PP2A:AMER1 complex -> p-S33,S37,T41,S45-beta-catenin:p-AXIN:GSK3:CK1alpha:ub-APC:PP2A:AMER1 complex + ADP
Location: cytosol
Enzyme or catalyst: p-S37,T41,S45 CTNNB1:p-AXIN:GSK3:CK1alpha:ub-APC:PP2A:AMER1 complex, protein serine/threonine kinase activity (active unit: GSK3B) (EC 2.7.11.-)
Inhibitors (-): FRAT1,2:GSK3beta
Where:
  p-S33,S37,T41,S45-beta-catenin:p-AXIN:GSK3:CK1alpha:ub-APC:PP2A:AMER1 complex = complex of p-AXIN:GSK3:CK1alpha:ub-APC:PP2A:AMER1 complex, phospho-CTNNB1 {O-phospho-L-serine at 45, O-phospho-L-threonine at 41, O-phospho-L-serine at 37, O-phospho-L-serine at 33}
Evidence (PubMed): 11955436
Leads on, in another pathway, to: Phosphorylation of APC component of the destruction complex (in Degradation of beta-catenin by the destruction complex)

Members (17): AMER1, APC, AXIN1, CSNK1A1, CTNNB1, E1BNA0, FRAT2, GSK3B, PPP2CA, PPP2CB, PPP2R1A, PPP2R1B, PPP2R5A, PPP2R5B, PPP2R5C, PPP2R5D, PPP2R5E